# Cytoskeleton organisation > microfilament network > actin polymerisation > SCAR/WAVE ARP2/3-activating complex

Organism: Musa acuminata
Source: MapMan bin assignment (PLAZA 5.0)

Cytoskeleton organisation > microfilament network > actin polymerisation > SCAR/WAVE ARP2/3-activating complex > component PIROGI (1):
Ma04_g00540

Cytoskeleton organisation > microfilament network > actin polymerisation > SCAR/WAVE ARP2/3-activating complex > component NAP1 (1):
Ma10_g10050

Cytoskeleton organisation > microfilament network > actin polymerisation > SCAR/WAVE ARP2/3-activating complex > component BRK1 (2):
Ma04_g11820, Ma09_g24270

Cytoskeleton organisation > microfilament network > actin polymerisation > SCAR/WAVE ARP2/3-activating complex > component SCAR (8):
Ma05_g31890, Ma05_g31880, Ma02_g17240, Ma05_g14280, Ma06_g34350, Ma09_g04610, Ma08_g20990, Ma10_g06640

Cytoskeleton organisation > microfilament network > actin polymerisation > SCAR/WAVE ARP2/3-activating complex > component ABIL (12):
Ma05_g09260, Ma09_g05260, Ma01_g23260, Ma09_g06160, Ma03_g33130, Ma06_g28500, Ma03_g17170, Ma08_g21340, Ma07_g14570, Ma10_g02580, Ma07_g26130, Ma06_g33590

Identifier: 20.2.2.2
Parent bin: Cytoskeleton organisation > microfilament network > actin polymerisation
Child terms with annotated genes: Cytoskeleton organisation > microfilament network > actin polymerisation > SCAR/WAVE ARP2/3-activating complex > component PIROGI (1); Cytoskeleton organisation > microfilament network > actin polymerisation > SCAR/WAVE ARP2/3-activating complex > component NAP1 (1); Cytoskeleton organisation > microfilament network > actin polymerisation > SCAR/WAVE ARP2/3-activating complex > component BRK1 (2); Cytoskeleton organisation > microfilament network > actin polymerisation > SCAR/WAVE ARP2/3-activating complex > component SCAR (8); Cytoskeleton organisation > microfilament network > actin polymerisation > SCAR/WAVE ARP2/3-activating complex > component ABIL (12)
